MapMan bin: Photosynthesis > photophosphorylation > ATP synthase complex > membrane CF0 subcomplex > subunit c
Species: Helianthus annuus
Database: MapMan bin assignment (PLAZA 5.0)
Identifier: 1.1.9.1.4
Parent bin: Photosynthesis > photophosphorylation > ATP synthase complex > membrane CF0 subcomplex

Genes assigned to this bin (5):
- HanXRQChr00c0601g0576501
- HanXRQCPg0579831
- HanXRQChr13g0415491
- HanXRQChr11g0326641
- HanXRQChr08g0210211
